Galactose metabolism in Microbacterium protaetiae

Class: Carbohydrate metabolism. Proteins placed by automatic annotation (unreviewed entries).

Member: galactokinase (EC 2.7.1.6). Genes: galK (ET475_09755, A0A4P6EHJ6)
  alpha-D-galactose + ATP = alpha-D-galactose 1-phosphate + ADP + H(+) [RHEA:13553]
Member: UDP-glucose--hexose-1-phosphate uridylyltransferase (EC 2.7.7.12). Genes: galT (ET475_09760, A0A4P6EDB4)
  alpha-D-galactose 1-phosphate + UDP-alpha-D-glucose = alpha-D-glucose 1-phosphate + UDP-alpha-D-galactose [RHEA:13989]
Member: UDP-glucose 4-epimerase (EC 5.1.3.2). Genes: galE (ET475_09835, A0A4P6EJH3)
  UDP-alpha-D-glucose = UDP-alpha-D-galactose [RHEA:22168]
